Target: Fgf15
Organism: Mus musculus (translated from human by orthology)
Evidence: text mining, prediction, high-throughput screens or automatic expansion of pathway diagrams; not curated as such by hand
Identifier: O35622
Protein name: Fibroblast growth factor 15

Text-mined or predicted regulation:
- Transcription factors without a cited paper, each regulates transcription of Fgf15: Cebpa, Ctcf, Egr1, Esr1, Ets1, Foxa1, Gata3, Hnf4a, Sox2, Stat1, Tfap2c, Znf263 [PAZAR, DoRothEA confidence D]